Organism: Pontivivens nitratireducens. Proteins placed by automatic annotation (unreviewed entries).

Member: lipid IVA 3-deoxy-D-manno-octulosonic acid transferase (EC 2.4.99.12). Genes: G8E03_00475 (A0A6G7VHD8)
  lipid IVA (E. coli) + CMP-3-deoxy-beta-D-manno-octulosonate = alpha-Kdo-(2->6)-lipid IVA (E. coli) + CMP + H(+) [RHEA:28066]

Pathway: LPS core biosynthesis (bacterial outer membrane biogenesis) in Pontivivens nitratireducens.
